A KEGG organism pathway
Organism: Hymenobacter aerilatus (Prokaryotes > Bacteria > Bacteroidota > Hymenobacter)
Projected from a reference pathway through KEGG orthologs, so not all of it need apply to this organism.

Reaction sequence 1:
Step 1: Acetyl-CoA <=> Acetyl phosphate. Acetyl-CoA + Orthophosphate <=> CoA + Acetyl phosphate (R00230, EC 2.3.1.8). Catalysed by phosphate acetyltransferase: pta (MUN82_00100).
Step 2: Acetyl phosphate <=> Acetate. ATP + Acetate <=> ADP + Acetyl phosphate (R00315, EC 2.7.2.1). Catalysed by acetate kinase: MUN82_00115.

Further reactions:
- Taurine => 5-L-Glutamyl-taurine. (5-L-Glutamyl)-peptide + Taurine <=> Peptide + 5-L-Glutamyl-taurine (R01687, EC 2.3.2.2). Catalysed by gamma-glutamyltranspeptidase / glutathione hydrolase: ggt (MUN82_02385).
- L-Alanine <=> Pyruvate. L-Alanine + NAD+ + H2O <=> Pyruvate + Ammonia + NADH + H+ (R00396, EC 1.4.1.1). Catalysed by alanine dehydrogenase: ald (MUN82_11240).

This pathway is Taurine and hypotaurine metabolism - Hymenobacter aerilatus.
KEGG pathway haei00430
Class: Metabolism > Metabolism of other amino acids

Modules complete in this genome:
- Phosphate acetyltransferase-acetate kinase pathway, acetyl-CoA => acetate (M00579)
